Upstream protein: Mbtps1
Organism: Rattus norvegicus (translated from human by orthology)
Modification: phosphorylation
Evidence: text mining, prediction, high-throughput screens or automatic expansion of pathway diagrams; not curated as such by hand; the effect may be indirect
Protein name: Membrane-bound transcription factor site-1 protease

Proteins and sites reported downstream:
- Dpysl2: Thr555 [Sparser; PMID 29066950]
- Ezr: Thr567 [Sparser; PMID 33290840]
- Ptk2: Tyr576 [Sparser; PMID 21925517, 25862132]
- Pxn: Tyr31 [Sparser; PMID 30360778]; Tyr118 [Sparser; PMID 30360778]